# Protein homeostasis > ubiquitin-proteasome system > ubiquitin-fold protein conjugation > URM conjugation > ubiquitin-fold protein (URM1)

Organism: Phyllostachys edulis
Source: MapMan bin assignment (PLAZA 5.0)

Genes assigned to this bin (2):
- PH02Gene32021
- PH02Gene45971

Identifier: 19.2.2.7.1
Parent bin: Protein homeostasis > ubiquitin-proteasome system > ubiquitin-fold protein conjugation > URM conjugation
